gentiodelphin biosynthesis

Organism: Zea mays Il14H
Source: MaizeGDB_E2P2_Il14H E2P2 pathway table (computationally predicted pathway/genome database)

Identifier: PWY-5307
Pathway class: Anthocyanin Biosynthesis
Linked pathways: delphinidin-3-O-β-D-glucoside -> anthocyanin biosynthesis (delphinidin 3-O-glucoside)
Expected taxonomic range: Magnoliophyta
Evidence in the reference record: computational

Summary (from the reference record of this pathway):
General background: Gentiodelphin, i.e. delphinidin 3-O-glucosyl-5-O-caffeoylglucoside-3'-O-caffeoylglucoside found in the genus Gentiana is a unusual stable anthocyanin conferring deep blue flower colors to this species. The stability of this compound has been proposed as an effect of the intramolecular stacking of acyl residues attached to the opposite sides of the A and B-ring sandwiching the corresponding anthocyanidin. The anthocyanidins are self-assembled into chiral supramolecular complexes that have been proposed to contribute to biological functions such as UV protection and specific color variations to attract insects for pollination [PMID 16385618]. Research on mono-deacyl derivatives of gentiodelphin, i.e. albireodelphin (acetylated in the A-ring 5-O-glucoside) and mono-deacylgentiodelphin (acytelated in the B-ring 3'-O-glucoside) revealed that the positioning of the caffeoyl residues is vital to stability and coloration of the anthocyanidin. The caffeoyl residue attached to the 3'-O-glucoside of the B-ring contributed more stability through intramolecular stacking and more color development to gentiodelphin than the caffeoyl residue on the A-ring [PMID 10846752]. About the pathway: The first committed step in the gentiodelphin biosynthesis is the 5-O-glucosylation of delphinidin 3-O-glucoside. The enzyme has been characterized from Perilla frutescens [PMID 10066805] but the activity of the anthocyanin 5-O-glucosyltransferase (5-GT) has also been reported (unpublished results) in crude extracts of Gentiana triflora [PMID 9363752]. The next steps that further decorate delphinidin 3,5-glucoside with caffeic acid and glucose are proposed to constitute a metabolic grid in the biosynthetic route towards gentiodelphin. Both possible routes, i.e. 3'-O-glucosylation followed by the aromatic 5-O-acylation or vice versa are displayed and thought to be present in Gentiana [PMID 9881162] [PMID 12857844]. The glucosyltransferases involved in the biosynthesis of gentiodelphin are highly position specific and follow a defined order which is the 3-O-glucosylation followed by the 5-O-glucosylation and the subsequent 3'-O-glucosylation of the delphinidin backbone [PMID 12857844]. Although the function of the anthocyanin 3'-O-glucosyltransferase characterized in Clitoria ternatea (compare ternatin C5 biosynthesis) is very similar to the 3'GT involved in the biosynthesis of gentiodelphin (this pathway) there are differences, i.e. substrate preference between those enzymes with regard to the occurrence of acyl groups in the anthocyanidin molecule. The aromatic acylation with two caffeoyl residues also exhibits strict substrate specificity. The 5-aromatic acyltransferase [PMID 9363752] [PMID 9881162] can only acylate the 5-O-glucoside but not the 3, 7 or 3' positions of anthocyanins. This enzyme has been located to the cytosol of the outer epidermal cells of petals [PMID 9881162] which coincides with the location of the 3'-O-glucosyltransferase whose activity has been only found in petals but not in sepals of Gentiana triflora [PMID 12857844]. The aromatic 3'-acyltransferase shaping the final structure of gentiodelphin has not yet been identified and remains to be characterized.

Reactions in order:
1. delphinidin-3-O-β-D-glucoside + UDP-D-glucose => delphinidin-3,5-diglucoside + UDP (EC 2.4.1.-; RXN-8228)
   enzyme: enzyme, encoded by Zm00028ab170090, Zm00028ab202250, Zm00028ab395860
2. delphinidin-3,5-diglucoside + (E)-caffeoyl-CoA => delphinidin 3-O-glucosyl-5-O-caffeoylglucoside + coenzyme A (EC 2.3.1.153; RXN-8233)
   enzyme: anthocyanin 5-(6'''-hydroxycinnamoyltransferase), encoded by Zm00028ab198040
3. delphinidin 3-O-glucosyl-5-O-caffeoylglucoside + UDP-D-glucose => delphinidin 3-O-glucosyl-5-O-caffeoylglucoside-3'-O-glucoside + UDP (EC 2.4.1.-; RXN-8234)
   no enzyme is linked to this step in the database
4. delphinidin-3,5-diglucoside + UDP-D-glucose => delphinidin 3,5,3'-triglucoside + UDP (EC 2.4.1.238; RXN-8231)
   no enzyme is linked to this step in the database
   follows step 1
5. delphinidin 3,5,3'-triglucoside + (E)-caffeoyl-CoA => delphinidin 3-O-glucosyl-5-O-caffeoylglucoside-3'-O-glucoside + coenzyme A (EC 2.3.1.-; RXN-8232)
   no enzyme is linked to this step in the database
6. delphinidin 3-O-glucosyl-5-O-caffeoylglucoside-3'-O-glucoside + (E)-caffeoyl-CoA => gentiodelphin + coenzyme A (EC 2.3.1.-; RXN-8235)
   no enzyme is linked to this step in the database
   follows step 3

Genes (4): Zm00028ab170090, Zm00028ab202250, Zm00028ab395860, Zm00028ab198040
